Transport in Alteromonas lipolytica JW12
Subsystem of EMBL GEMs Alteromonas lipolytica JW12, a genome-scale metabolic model of Alteromonas lipolytica JW12. It holds 53 reactions and 41 genes.
The model file names no subsystems; reactions are grouped by the subsystem or pathway that their identifiers have in BiGG, VMH, KEGG or MetaCyc, so a group may be only a fragment of its pathway.

1. 2 Phosphoglycolate transport inout via proton symport (2PGLYCt6)
   H+ [extracellular space] + 2-Phosphoglycolate [extracellular space] <=> 2-Phosphoglycolate [cytosol] + H+ [cytosol]

2. Adenosine transport in via proton symport (ADNt2)
   Adenosine [extracellular space] + H+ [extracellular space] => Adenosine [cytosol] + H+ [cytosol]
   Genes: WP_070174662.1

3. L-arabinose transport via proton symport (ARBt2r)
   L-Arabinose [extracellular space] + H+ [extracellular space] <=> L-Arabinose [cytosol] + H+ [cytosol]
   Genes: WP_070177531.1

4. Calcium efflux  via ABC system (CA2abc1), EC 3.6.3, 3.6.3.8
   ATP [cytosol] + Calcium [cytosol] + H2O [cytosol] => ADP [cytosol] + H+ [cytosol] + Phosphate [cytosol] + Calcium [extracellular space]
   Genes: WP_070175230.1

5. Cadminum transport out via antiport (CD2t4)
   Cadmium [cytosol] + H+ [extracellular space] + Potassium [extracellular space] => H+ [cytosol] + Potassium [cytosol] + Cadmium [extracellular space]
   Genes: WP_070177528.1

6. Choline sulfate transport in via ABC system (CHOLSabc_1)
   ATP [cytosol] + H2O [cytosol] + Choline sulfate [extracellular space] => ADP [cytosol] + H+ [cytosol] + Phosphate [cytosol] + Choline sulfate [cytosol]

7. Cytosine transport in via proton symport (CSNt2)
   Cytosine [extracellular space] + H+ [extracellular space] => Cytosine [cytosol] + H+ [cytosol]
   Genes: WP_070175223.1 or WP_070177759.1

8. Cytidine transport in via proton symport (CYTDt2)
   Cytidine [extracellular space] + H+ [extracellular space] => Cytidine [cytosol] + H+ [cytosol]
   Genes: WP_070174662.1

9. D-alanine transport via proton symport (DALAt2r)
   D-Alanine [extracellular space] + H+ [extracellular space] <=> D-Alanine [cytosol] + H+ [cytosol]
   Genes: WP_070175931.1 or WP_070177782.1

10. Dodecanoate transport via proton symport (DDCAt2pp)
   Dodecanoate (n-C12:0) [periplasm] + H+ [periplasm] => Dodecanoate (n-C12:0) [cytosol] + H+ [cytosol]
   Genes: WP_070176956.1

11. Dextrin transport in via proton symport (DEXTRINt2)
   H+ [extracellular space] + Dextrin [extracellular space] => H+ [cytosol] + Dextrin [cytosol]

12. D-serine transport via proton symport (DSERt2)
   H+ [extracellular space] + D-Serine [extracellular space] <=> H+ [cytosol] + D-Serine [cytosol]
   Genes: WP_070175931.1

13. Iron (II) transport via ABC system (FE2abc)
   ATP [cytosol] + H2O [cytosol] + Fe2+ [extracellular space] => ADP [cytosol] + Fe2+ [cytosol] + H+ [cytosol] + Phosphate [cytosol]
   Genes: WP_070175257.1

14. Formate transport in via proton symport (FORt2)
   Formate [extracellular space] + H+ [extracellular space] => Formate [cytosol] + H+ [cytosol]
   Genes: WP_070174463.1

15. D-fructose transport via PEP:Pyr PTS (FRUpts)
   Phosphoenolpyruvate [cytosol] + D-Fructose [extracellular space] => D-Fructose 1-phosphate [cytosol] + Pyruvate [cytosol]
   Genes: WP_070176720.1

16. D-galactonate transport via proton symport, reversible (GALCTNt2r)
   D-Galactonate [extracellular space] + H+ [extracellular space] <=> D-Galactonate [cytosol] + H+ [cytosol]

17. D galactose transport in via proton symport (GALt2)
   D-Galactose [extracellular space] + H+ [extracellular space] => D-Galactose [cytosol] + H+ [cytosol]
   Genes: WP_070174854.1

18. D-galacturonate transport via proton symport, reversible (GALURt2r)
   D-Galacturonate [extracellular space] + H+ [extracellular space] <=> D-Galacturonate [cytosol] + H+ [cytosol]
   Genes: WP_070177719.1

19. D-gluconate transport via proton symport, reversible (GLCNt2r)
   D-Gluconate [extracellular space] + H+ [extracellular space] <=> D-Gluconate [cytosol] + H+ [cytosol]
   Genes: WP_070175063.1

20. D-glucuronate transport via proton symport, reversible (GLCURt2r)
   D-Glucuronate [extracellular space] + H+ [extracellular space] <=> D-Glucuronate [cytosol] + H+ [cytosol]
   Genes: WP_070177719.1

21. Glucan transport via ATP transporter (GLUCAN2abc)
   ATP [cytosol] + H2O [cytosol] + Beta-1,3/1,4-glucan (Barley, n=6, Glc beta1->3,4 Glc) [extracellular space] => ADP [cytosol] + H+ [cytosol] + Phosphate [cytosol] + Beta-1,3/1,4-glucan (Barley, n=6, Glc beta1->3,4 Glc) [cytosol]

22. Glucan transport via ATP transporter (GLUCANabc)
   ATP [cytosol] + H2O [cytosol] + Beta-1,3/1,4-glucan (Barley, n=4, Glc beta1->3,4 Glc) [extracellular space] => ADP [cytosol] + H+ [cytosol] + Phosphate [cytosol] + Beta-1,3/1,4-glucan (Barley, n=4, Glc beta1->3,4 Glc) [cytosol]

23. L glutamate transport via proton symport  reversible (GLUt2r)
   L-Glutamate [extracellular space] + H+ [extracellular space] <=> L-Glutamate [cytosol] + H+ [cytosol]
   Genes: WP_070175030.1

24. Na+/glutamate symport (GLUt4)
   L-Glutamate [extracellular space] + Sodium [extracellular space] => L-Glutamate [cytosol] + Sodium [cytosol]
   Genes: WP_070175030.1

25. Glycine betaine transport via proton symport, reversible (GLYBt2r)
   Glycine betaine [extracellular space] + H+ [extracellular space] <=> Glycine betaine [cytosol] + H+ [cytosol]

26. Hexadecanoate transport via proton symport (HDCAt2pp)
   H+ [periplasm] + Hexadecanoate (n-C16:0) [periplasm] => H+ [cytosol] + Hexadecanoate (n-C16:0) [cytosol]
   Genes: WP_083271684.1

27. Indoleacetaldehyde transport  extracellular (ID3ACALDt)
   Indole 3 acetaldehyde [cytosol] <=> Indole 3 acetaldehyde [extracellular space]

28. Inositol transport in via proton symport (INSTt2)
   H+ [extracellular space] + Myo-Inositol [extracellular space] <=> H+ [cytosol] + Myo-Inositol [cytosol]

29. Potassium transport via uniport (facilitated diffusion) (Kt1)
   Potassium [extracellular space] => Potassium [cytosol]
   Genes: WP_070175135.1

30. Laminoribiose transport via ABC-transporter (LMN2abc)
   ATP [cytosol] + H2O [cytosol] + Laminaribiose [extracellular space] => ADP [cytosol] + H+ [cytosol] + Phosphate [cytosol] + Laminaribiose [cytosol]

31. L lysine transport out via proton antiport reversible (LYSt3r)
   L-Lysine [cytosol] + H+ [extracellular space] => H+ [cytosol] + L-Lysine [extracellular space]
   Genes: WP_070178623.1

32. Malate HNa lactate antiporter (MALt10)
   L-Lactate [cytosol] + Sodium [cytosol] + 2 H+ [extracellular space] + L-Malate [extracellular space] => 2 H+ [cytosol] + L-Malate [cytosol] + L-Lactate [extracellular space] + Sodium [extracellular space]
   Genes: WP_070177369.1

33. MALTHPabc
   ATP [cytosol] + H2O [cytosol] + Maltoheptaose [extracellular space] => ADP [cytosol] + H+ [cytosol] + Maltoheptaose [cytosol] + Phosphate [cytosol]

34. MAN6P transport inout via proton symport (MAN6Pt6)
   H+ [extracellular space] + D-Mannose 6-phosphate [extracellular space] <=> H+ [cytosol] + D-Mannose 6-phosphate [cytosol]

35. Magnesium transport in/out via permease (no H+) (MGt5)
   Magnesium [extracellular space] => Magnesium [cytosol]
   Genes: WP_070176512.1 or WP_070176710.1 or WP_070177824.1

36. Manganese transport in via proton symport (MNt2)
   H+ [extracellular space] + Mn2+ [extracellular space] => H+ [cytosol] + Mn2+ [cytosol]
   Genes: WP_070178278.1

37. NADH: quinone oxidoreductas, NQR-type (NADHNQR)
   4 H+ [cytosol] + Sodium [cytosol] + NADH [cytosol] + Ubiquinone-8 [cytosol] => NAD+ [cytosol] + Ubiquinol-8 [cytosol] + 3 H+ [periplasm] + Sodium [periplasm]
   Genes: WP_070174645.1 and WP_070174646.1 and WP_070174647.1 and WP_070174648.1 and WP_070174649.1 and WP_070174650.1

38. Ammonia ireversible transport (periplasm) (NH4tpp_1)
   H+ [periplasm] + Ammonium [periplasm] => H+ [cytosol] + Ammonium [cytosol]
   Genes: WP_070177586.1 or WP_083271646.1

39. Nickel transport via ABC system (NIabc), EC 3.6.3.24
   ATP [cytosol] + H2O [cytosol] + Nickel [extracellular space] => ADP [cytosol] + H+ [cytosol] + Nickel [cytosol] + Phosphate [cytosol]

40. O-antigen unit (O5) translocase (OAO5t3pp)
   H+ [periplasm] + Undecaprenyl diphosphate galactose-rhamnose-mannose-abequose-acetyl [cytosol] => H+ [cytosol] + Undecaprenyl diphosphate galactose-rhamnose-mannose-abequose-acetyl [periplasm]

41. O-antigen unit (O5) translocase (OAO5t3ex)
   Undecaprenyl diphosphate galactose-rhamnose-mannose-abequose-acetyl [periplasm] => Undecaprenyl diphosphate galactose-rhamnose-mannose-abequose-acetyl [extracellular space]

42. Octadecanoate transport via proton symport (OCDCAt2pp)
   H+ [periplasm] + Octadecanoate (n-C18:0) [periplasm] => H+ [cytosol] + Octadecanoate (n-C18:0) [cytosol]
   Genes: WP_070178122.1

43. Octadecenoate transport via proton symport (OCDCEAt2pp)
   H+ [periplasm] + Octadecenoate (n-C18:1) [periplasm] => H+ [cytosol] + Octadecenoate (n-C18:1) [cytosol]
   Genes: WP_070178122.1

44. Phosphate transport in/out via three Na+ symporter (PIt7)
   3 Sodium [extracellular space] + Phosphate [extracellular space] => 3 Sodium [cytosol] + Phosphate [cytosol]
   Genes: WP_070176574.1

45. Ferredoxin:NAD oxidoreductase ( 2 protons traslocation) (RNF)
   3 H+ [cytosol] + NAD+ [cytosol] + Ferredoxin (reduced form 4:2) [cytosol] => NADH [cytosol] + 2 H+ [extracellular space] + Ferredoxin (oxidized form 4:2) [cytosol]
   Genes: WP_070174807.1 and WP_070174808.1 and WP_070174809.1 and WP_070174810.1 and WP_070174811.1 and WP_070174812.1

46. Sulfate transport in via proton symport (SO4t2)
   H+ [extracellular space] + Sulfate [extracellular space] => H+ [cytosol] + Sulfate [cytosol]
   Genes: WP_070176629.1

47. Sulfur diffusion (St)
   Sulfur [extracellular space] <=> Sulfur [cytosol]
   Genes: none (spontaneous)

48. Thymidine transport in via proton symport (THMDt2)
   H+ [extracellular space] + Thymidine [extracellular space] => H+ [cytosol] + Thymidine [cytosol]
   Genes: WP_070174662.1

49. Tetradecanoate transport via proton symport (TTDCAt2pp)
   H+ [periplasm] + Tetradecanoate (n-C14:0) [periplasm] => H+ [cytosol] + Tetradecanoate (n-C14:0) [cytosol]
   Genes: WP_070176956.1

50. Xylotriose ABC transport (XYL3abc)
   ATP [cytosol] + H2O [cytosol] + Xylotriose [extracellular space] => ADP [cytosol] + H+ [cytosol] + Phosphate [cytosol] + Xylotriose [cytosol]

51. Oligo-xylan ABC transport (XYLANabc)
   ATP [cytosol] + H2O [cytosol] + Xylan (4 backbone units, 1 glcur side chain) [extracellular space] => ADP [cytosol] + H+ [cytosol] + Phosphate [cytosol] + Xylan (4 backbone units, 1 glcur side chain) [cytosol]

52. Xylobiose ABC transport (XYLBabc)
   ATP [cytosol] + H2O [cytosol] + Xylobiose [extracellular space] => ADP [cytosol] + H+ [cytosol] + Phosphate [cytosol] + Xylobiose [cytosol]

53. Zinc transport out via antiport (ZN2t4)
   Zinc [cytosol] + H+ [extracellular space] + Potassium [extracellular space] => H+ [cytosol] + Potassium [cytosol] + Zinc [extracellular space]
   Genes: WP_070177528.1